Pathway: Glycerophospholipid metabolism - Methanomethylovorans hollandica
KEGG pathway mhz00564
Organism: Methanomethylovorans hollandica (Prokaryotes > Archaea > Methanobacteriota > Methanomethylovorans)
Genes are placed on KEGG's reference pathway by orthology. The organism may not use every step.
Class: Metabolism > Lipid metabolism

[Reactions]
- Phosphatidylserine => Phosphatidylethanolamine. Phosphatidylserine <=> Phosphatidylethanolamine + CO2 (R02055, EC 4.1.1.65). Catalysed by phosphatidylserine decarboxylase: Metho_0454.
- Glycerone phosphate => sn-Glycerol 1-phosphate. sn-Glycerol 1-phosphate + NAD+ <=> Glycerone phosphate + NADH + H+ (R05679, EC 1.1.1.261). Catalysed by glycerol-1-phosphate dehydrogenase [NAD(P)+]: Metho_0547.
- sn-Glycerol 1-phosphate => 3-(O-Geranylgeranyl)-sn-glycerol 1-phosphate. Geranylgeranyl diphosphate + sn-Glycerol 1-phosphate <=> Diphosphate + 3-(O-Geranylgeranyl)-sn-glycerol 1-phosphate (R04158, EC 2.5.1.41). Catalysed by phosphoglycerol geranylgeranyltransferase: Metho_0329.
- 3-(O-Geranylgeranyl)-sn-glycerol 1-phosphate => 2,3-Bis-(O-geranylgeranyl)-sn-glycerol 1-phosphate. Geranylgeranyl diphosphate + 3-(O-Geranylgeranyl)-sn-glycerol 1-phosphate <=> Diphosphate + 2,3-Bis-(O-geranylgeranyl)-sn-glycerol 1-phosphate (R04520, EC 2.5.1.42). Catalysed by geranylgeranylglycerol-phosphate geranylgeranyltransferase: Metho_0338, Metho_1408.
- 2,3-Bis-(O-geranylgeranyl)-sn-glycerol 1-phosphate => CDP-2,3-bis-(O-geranylgeranyl)-sn-glycerol. CTP + 2,3-Bis-(O-geranylgeranyl)-sn-glycerol 1-phosphate <=> Diphosphate + CDP-2,3-bis-(O-geranylgeranyl)-sn-glycerol (R08966, EC 2.7.7.67). Catalysed by CDP-2,3-bis-(O-geranylgeranyl)-sn-glycerol synthase: Metho_1973.
- CDP-2,3-bis-(O-geranylgeranyl)-sn-glycerol => 2,3-Bis-(O-geranylgeranyl)-sn-glycero-1-phospho-L-serine. CDP-2,3-bis-(O-geranylgeranyl)-sn-glycerol + L-Serine <=> CMP + 2,3-Bis-(O-geranylgeranyl)-sn-glycero-1-phospho-L-serine (R10255, EC 2.7.8.38). Catalysed by archaetidylserine synthase: Metho_0453.
- 2,3-Bis-(O-geranylgeranyl)-sn-glycerol 1-phosphate => 2,3-Bis-(O-phytanyl)-sn-glycerol 1-phosphate. 2,3-Bis-(O-phytanyl)-sn-glycerol 1-phosphate + 8 NAD+ <=> 2,3-Bis-(O-geranylgeranyl)-sn-glycerol 1-phosphate + 8 NADH + 8 H+ (R10325, EC 1.3.1.101). Catalysed by digeranylgeranylglycerophospholipid reductase: Metho_0947, Metho_1579, Metho_1933.
- 2,3-Bis-(O-geranylgeranyl)-sn-glycerol 1-phosphate => 2,3-Bis-(O-phytanyl)-sn-glycerol 1-phosphate. 2,3-Bis-(O-phytanyl)-sn-glycerol 1-phosphate + 8 NADP+ <=> 2,3-Bis-(O-geranylgeranyl)-sn-glycerol 1-phosphate + 8 NADPH + 8 H+ (R10326, EC 1.3.1.101). Catalysed by digeranylgeranylglycerophospholipid reductase: Metho_0947, Metho_1579, Metho_1933.
- 2,3-Bis-(O-geranylgeranyl)-sn-glycerol 1-phosphate => 2,3-Bis-(O-phytanyl)-sn-glycerol 1-phosphate. 2,3-Bis-(O-phytanyl)-sn-glycerol 1-phosphate + Acceptor <=> 2,3-Bis-(O-geranylgeranyl)-sn-glycerol 1-phosphate + Reduced acceptor (R10331, EC 1.3.7.11). Catalysed by digeranylgeranylglycerophospholipid reductase: Metho_0947, Metho_1579, Metho_1933.
- Glycerone phosphate => sn-Glycerol 1-phosphate. sn-Glycerol 1-phosphate + NADP+ <=> Glycerone phosphate + NADPH + H+ (R05680, EC 1.1.1.261). Catalysed by glycerol-1-phosphate dehydrogenase [NAD(P)+]: Metho_0547.
